Organism: Rhodopila globiformis. Proteins placed by automatic annotation (unreviewed entries).

Member: 7-cyano-7-deazaguanine synthase (EC 6.3.4.20). Genes: queC (CCS01_05975, A0A2S6NLC0)
  7-carboxy-7-carbaguanine + NH4(+) + 2 ATP = 7-cyano-7-carbaguanine + 2 AMP + 2 diphosphate + 2 H(+) [RHEA:27982]

Pathway: 7-cyano-7-deazaguanine biosynthesis (purine metabolism) in Rhodopila globiformis.
